Carbohydrate-active enzymes of one genome, by CAZy family (locus or protein name [GenBank protein]).
Glycoside Hydrolases (GH) in 36 proteins; GlycosylTransferases (GT) in 28 proteins; Carbohydrate Esterases (CE) in 2 proteins; Carbohydrate-Binding Modules (CBM) in 9 proteins

GH2
  QEV62_01400 [WZJ54741.1]
  QEV62_01450 [WZJ54751.1]
  QEV62_09825 (UidA) [WZJ54423.1]
  QEV62_01355 [WZJ54732.1]
  QEV62_00985 [WZJ54662.1]
GH3
  QEV62_09815 [WZJ54421.1]
GH4
  QEV62_02540 (fragment) [WZJ54954.1]
  QEV62_02545 (fragment) [WZJ54955.1]
GH13
  QEV62_00280 (TreS) [WZJ54527.1]
  QEV62_05050 [WZJ53530.1]
  QEV62_02365 [WZJ54924.1]
  QEV62_05070 [WZJ53534.1]
  QEV62_01120 [WZJ54687.1]
  QEV62_00320 [WZJ54534.1]
  QEV62_08665 (TreY) [WZJ54201.1]
  QEV62_05245 [WZJ53568.1]
  QEV62_00275 [WZJ54526.1]
GH16
  QEV62_02625 [WZJ54968.1]
GH20+CBM32
  QEV62_01360 [WZJ54733.1]
GH29
  QEV62_03625 [WZJ55160.1]
GH31
  QEV62_01540 (YicI) [WZJ54768.1]
  QEV62_05240 [WZJ53567.1]
GH33
  QEV62_06440 [WZJ53798.1]
GH36
  QEV62_02645 [WZJ54972.1]
GH63
  QEV62_01425 [WZJ54746.1]
GH77
  QEV62_09920 (MalQ) [WZJ54440.1]
GH112
  QEV62_03570 (GnpA) [WZJ55149.1]
GH123
  QEV62_04165 [WZJ55264.1]
GH136
  QEV62_05360 [WZJ53591.1]
GT2
  QEV62_05510 [WZJ53619.1]
  QEV62_10015 [WZJ54456.1]
  QEV62_02485 [WZJ54945.1]
  QEV62_09975 [WZJ54448.1]
  QEV62_05560 [WZJ53628.1]
  QEV62_05405 [WZJ53599.1]
  QEV62_09985 [WZJ54450.1]
  QEV62_05425 [WZJ53603.1]
  QEV62_08290 [WZJ54134.1]
  QEV62_10000 [WZJ54453.1]
  QEV62_05410 [WZJ53600.1]
GT4
  QEV62_10030 [WZJ54459.1]
  QEV62_05455 [WZJ53608.1]
  QEV62_05520 [WZJ53621.1]
  QEV62_07895 (GlgA) [WZJ54066.1]
  QEV62_05480 [WZJ53613.1]
  QEV62_08595 [WZJ54193.1]
  QEV62_06960 [WZJ53890.1]
  QEV62_05465 [WZJ53610.1]
GT28
  QEV62_09235 (MurG) [WZJ54310.1]
GT35
  QEV62_00245 [WZJ54520.1]
GT39
  QEV62_04695 [WZJ55365.1]
GT51
  QEV62_03125 [WZJ55061.1]
  QEV62_02350 [WZJ54922.1]
GT119
  QEV62_09240 [WZJ54311.1]
  QEV62_02935 [WZJ55028.1]
GTnc
  QEV62_05450 [WZJ53607.1]
  QEV62_05505 [WZJ53618.1]
CE9
  QEV62_00555 [WZJ54578.1]
CE14
  QEV62_04905 (McA) [WZJ53505.1]
CBM32+GH101+CBM32
  QEV62_00195 [WZJ54510.1]
CBM32+GH20+CBM32
  QEV62_00190 [WZJ54509.1]
CBM48+GH13
  QEV62_08670 (TreZ) [WZJ54202.1]
  QEV62_08660 (GlgX) [WZJ54200.1]
  QEV62_00290 (GlgB) [WZJ54529.1]
  QEV62_00235 (GlgX) [WZJ54518.1]
CBM50
  QEV62_00680 [WZJ54603.1]
CBM50+CBM50+CBM50+GH23
  QEV62_08800 [WZJ54228.1]

This is Trueperella pyogenes 14Ue0107.